# Caprolactam degradation - Streptomyces cyaneogriseus
KEGG pathway scw00930
Organism: Streptomyces cyaneogriseus (Prokaryotes > Bacteria > Actinomycetota > Streptomyces)
Projected from a reference pathway through KEGG orthologs, so not all of it need apply to this organism.
Class: Metabolism > Xenobiotics biodegradation and metabolism

Reactions:
  epsilon-Caprolactone => 6-Hydroxyhexanoic acid. epsilon-Caprolactone + H2O <=> 6-Hydroxyhexanoic acid (R03751, EC 3.1.1.17). Catalysed by gluconolactonase: TU94_11935.
  Adipate semialdehyde => Adipate. Adipate semialdehyde + NADP+ + H2O <=> Adipate + NADPH + H+ (R05099, EC 1.2.1.4). Catalysed by NADP-dependent aldehyde dehydrogenase: TU94_07955.
  5-Carboxy-2-pentenoyl-CoA => (3S)-3-Hydroxyadipyl-CoA. 5-Carboxy-2-pentenoyl-CoA + H2O <=> (3S)-3-Hydroxyadipyl-CoA (R06942, EC 4.2.1.17). Catalysed by enoyl-CoA hydratase: TU94_14545; 3-hydroxyacyl-CoA dehydrogenase / enoyl-CoA hydratase / 3-hydroxybutyryl-CoA epimerase: TU94_28890.
  (3S)-3-Hydroxyadipyl-CoA => 3-Oxoadipyl-CoA. (3S)-3-Hydroxyadipyl-CoA + NAD+ <=> 3-Oxoadipyl-CoA + NADH + H+ (R06941, EC 1.1.1.35). Catalysed by 3-hydroxyacyl-CoA dehydrogenase / enoyl-CoA hydratase / 3-hydroxybutyryl-CoA epimerase: TU94_28890.
